Flower development

Organism: Vigna unguiculata
Source: Plant Reactome R-VUN-9609102; GO: flower development (GO:0009908)

Inferred computationally, by protein orthology, from the curated rice pathway; names of forms and residue numbers follow that pathway's proteins.

Parent pathway: Reproductive structure development

Steps (the source gives no order):

Step 1. Translocation of FDML1:FDML2 heterodimer
Equation: FDML1:FDML2 heterodimer → FDML1:FDML2 heterodimer
Takes place in: cytosol
Where:
  FDML1:FDML2 heterodimer = complex of Homologues of FDML1, Ghost homologue of FDML2
  Homologues of FDML1 = any of Vigun01g217500.v1.2, Vigun05g258700.v1.2, Vigun03g221200.v1.2

Step 2. Translocation of Hd3a:14-3-3 protein heterotetramer
Equation: Hd3a:GF14C heterotetramer → Hd3a:GF14C heterotetramer
Takes place in: cytosol
Where:
  Hd3a:GF14C heterotetramer = complex of 2 Vigun05g004800.v1.2, 2 Ghost homologue of Hd3a

Participating genes (4): Vigun01g217500.v1.2, Vigun03g221200.v1.2, Vigun05g004800.v1.2, Vigun05g258700.v1.2